IMP biosynthesis via salvage pathway in Anopheles melas

Class: Purine metabolism. Proteins placed by automatic annotation (unreviewed entries).

Other members. Genes: AMEC018658 (A0A182UDX6)
